Organism: Oryza longistaminata

Inferred computationally, by protein orthology, from the curated rice pathway; names of forms and residue numbers follow that pathway's proteins.

Steps:

(1) (+)-abscisic acid 8'-hydroxylase
Inputs: ABA + NADPH + H+ + O2
Outputs: 8'-hydroxyabscisate + NADP+ + H2O
Compartment: cytosol
Catalysed by: (+)-abscisic acid 8'-hydroxylase, (+)-abscisic acid 8'-hydroxylase activity (EC 1.14.14.137)
Where:
  ABA = (+)-abscisate
  (+)-abscisic acid 8'-hydroxylase = any of KN538719.1_FG040, KN538727.1_FG003

Members (2): KN538719.1_FG040, KN538727.1_FG003

Pathway: Phaseic acid biosynthesis
Plant Reactome R-OLO-1119609; GO: phaseic acid biosynthetic process (GO:0010379)

Part of: Secondary metabolism